Phenylpropanoid biosynthesis, initial reactions

Organism: Gossypium raimondii
Source: Plant Reactome R-GRA-1119582; GO: coumarin biosynthetic process (GO:0009805)

Inferred computationally, by protein orthology, from the curated rice pathway; names of forms and residue numbers follow that pathway's proteins.

Part of: Secondary metabolism

Steps in order:

(1) Phenylalanine ammonia-lyase
Inputs: L-Phe
Outputs: NH3 + trans-cinnamate
Location: cytosol
Enzyme or catalyst: Homologues of phenylalanine ammonia-lyase (LOC_OS04G43760.1), phenylalanine ammonia-lyase activity (EC 4.3.1.24)
Where:
  L-Phe = L-phenylalanine zwitterion
  trans-cinnamate = trans-cinnamic acid
  Homologues of phenylalanine ammonia-lyase (LOC_OS04G43760.1) = any of LOC105761807, LOC105768043, LOC105761806, LOC105786418, LOC105799777, LOC105776733, B456_009G416400
Follows, from another pathway: aromatic amino acid transferase (in Phenylalanine biosynthesis I)
Followed by: step 2

(2) Trans-cinnamate 4-monooxygenase
Inputs: trans-cinnamate + O2 + NADPH + H+
Outputs: H2O + NADP+ + 4-coumarate
Location: cytosol
Enzyme or catalyst: Homologues of cytochrome P450 (LOC_OS05G25640.1), trans-cinnamate 4-monooxygenase activity (EC 1.14.14.91)
Where:
  4-coumarate = trans-4-coumaric acid
  Homologues of cytochrome P450 (LOC_OS05G25640.1) = any of LOC105776145, LOC105782529

Participating genes (9): B456_009G416400, LOC105761806, LOC105761807, LOC105768043, LOC105776145, LOC105776733, LOC105782529, LOC105786418, LOC105799777